RNA processing > ribonuclease activities > RNA-dependent RNase P complex > component RPP29/POP4
Calamus simplicifolius, MapMan bin assignment (PLAZA 5.0)

Identifier: 16.6.3.4
Parent bin: RNA processing > ribonuclease activities > RNA-dependent RNase P complex

Genes assigned to this bin (1):
- CALSI_Maker00005799
